Pathway: Alanine, aspartate and glutamate metabolism - Kaistella antarctica
KEGG pathway cant00250
Organism: Kaistella antarctica (Prokaryotes > Bacteria > Bacteroidota > Kaistella)
Derived from the reference map by orthology, which does not show that the pathway is active here.
Only part of this genome's gene assignments is listed here.
Class: Metabolism > Amino acid metabolism

Reactions
- Succinate semialdehyde => Succinate. Succinate semialdehyde + NAD+ + H2O <=> Succinate + NADH + H+ (R00713, EC 1.2.1.16). Catalysed by succinate-semialdehyde dehydrogenase / glutarate-semialdehyde dehydrogenase: sad (NCTC13489_02751).
- Succinate semialdehyde => Succinate. Succinate semialdehyde + NADP+ + H2O <=> Succinate + NADPH + H+ (R00714, EC 1.2.1.16, 1.2.1.79). Catalysed by succinate-semialdehyde dehydrogenase / glutarate-semialdehyde dehydrogenase: sad.
- L-Glutamate <=> Ammonia + 2-Oxoglutarate. L-Glutamate + NADP+ + H2O <=> 2-Oxoglutarate + Ammonia + NADPH + H+ (R00248, EC 1.4.1.4). Catalysed by glutamate dehydrogenase (NADP+): gdh (NCTC13489_02106).
- L-Glutamate => L-Glutamine. ATP + L-Glutamate + Ammonia <=> ADP + Orthophosphate + L-Glutamine (R00253, EC 6.3.1.2). Catalysed by glutamine synthetase: glnA (NCTC13489_02124).
- L-Glutamine => Ammonia + L-Glutamate. L-Glutamine + H2O <=> L-Glutamate + Ammonia (R00256, EC 6.3.5.5). Catalysed by carbamoyl-phosphate synthase large subunit: carB (NCTC13489_00412); carbamoyl-phosphate synthase small subunit: carA (NCTC13489_00411).
- L-Glutamine => Carbamoyl phosphate. 2 ATP + L-Glutamine + HCO3- + H2O <=> 2 ADP + Orthophosphate + L-Glutamate + Carbamoyl phosphate (R00575, EC 6.3.5.5). Catalysed by carbamoyl-phosphate synthase large subunit: carB; carbamoyl-phosphate synthase small subunit: carA.
- 2-Oxoglutaramate => 2-Oxoglutarate. 2-Oxoglutaramate + H2O <=> 2-Oxoglutarate + Ammonia (R00269, EC 3.5.1.3). Catalysed by omega-amidase: ramA_2 (NCTC13489_02325).
- L-Glutamine => D-Glucosamine 6-phosphate. L-Glutamine + D-Fructose 6-phosphate <=> L-Glutamate + D-Glucosamine 6-phosphate (R00768, EC 2.6.1.16). Catalysed by glutamine---fructose-6-phosphate transaminase (isomerizing): glmS (NCTC13489_02766).
- L-Glutamine => 5-Phosphoribosylamine. 5-Phosphoribosylamine + Diphosphate + L-Glutamate <=> L-Glutamine + 5-Phospho-alpha-D-ribose 1-diphosphate + H2O (R01072, EC 2.4.2.14). Catalysed by amidophosphoribosyltransferase: purF (NCTC13489_00258).
- (S)-1-Pyrroline-5-carboxylate <=> L-Glutamate. (S)-1-Pyrroline-5-carboxylate + NAD+ + 2 H2O <=> L-Glutamate + NADH + H+ (R00707, EC 1.2.1.88). Catalysed by 1-pyrroline-5-carboxylate dehydrogenase: rocA1 (NCTC13489_01967).
- (S)-1-Pyrroline-5-carboxylate <=> L-Glutamate. (S)-1-Pyrroline-5-carboxylate + NADP+ + 2 H2O <=> L-Glutamate + NADPH + H+ (R00708, EC 1.2.1.88). Catalysed by 1-pyrroline-5-carboxylate dehydrogenase: rocA1.
- Pyruvate => L-Alanine. L-Alanine + NAD+ + H2O <=> Pyruvate + Ammonia + NADH + H+ (R00396, EC 1.4.1.1). Catalysed by alanine dehydrogenase: ald2 (NCTC13489_00876).
- 2-Oxosuccinamate => Oxaloacetate. 2-Oxosuccinamate + H2O <=> Oxaloacetate + Ammonia (R00348, EC 3.5.1.3). Catalysed by omega-amidase: ramA_2.
- L-Aspartate <=> Oxaloacetate. L-Aspartate + 2-Oxoglutarate <=> Oxaloacetate + L-Glutamate (R00355, EC 2.6.1.1). Catalysed by aspartate aminotransferase: aspC_1 (NCTC13489_00837).
- L-Aspartate => Oxaloacetate. L-Aspartate + H2O + Oxygen <=> Oxaloacetate + Ammonia + Hydrogen peroxide (R00357, EC 1.4.3.16). Catalysed by L-aspartate oxidase: nadB (NCTC13489_01919).
- L-Asparagine => L-Aspartate. L-Asparagine + H2O <=> L-Aspartate + Ammonia (R00485, EC 3.5.1.1). Catalysed by L-asparaginase: ansB (NCTC13489_00269), ansA (NCTC13489_01329); L-asparaginase / beta-aspartyl-peptidase: iaaA (NCTC13489_00874).
- L-Aspartate => Fumarate. L-Aspartate <=> Fumarate + Ammonia (R00490, EC 4.3.1.1). Catalysed by aspartate ammonia-lyase: aspA_1 (NCTC13489_00112), aspA_2 (NCTC13489_00271).
- L-Aspartate <=> D-Aspartate (R00491, EC 5.1.1.13). Catalysed by aspartate racemase: NCTC13489_02181.
- L-Aspartate <=> L-Asparagine. ATP + L-Aspartate + L-Glutamine + H2O <=> AMP + Diphosphate + L-Asparagine + L-Glutamate (R00578, EC 6.3.5.4). Catalysed by asparagine synthase (glutamine-hydrolysing): asnB_2 (NCTC13489_01883), NCTC13489_02359.
- L-Aspartate => N6-(1,2-Dicarboxyethyl)-AMP. GTP + IMP + L-Aspartate <=> GDP + Orthophosphate + N6-(1,2-Dicarboxyethyl)-AMP (R01135, EC 6.3.4.4). Catalysed by adenylosuccinate synthase: purA (NCTC13489_00215).
- N6-(1,2-Dicarboxyethyl)-AMP => Fumarate. N6-(1,2-Dicarboxyethyl)-AMP <=> Fumarate + AMP (R01083, EC 4.3.2.2). Catalysed by adenylosuccinate lyase: purB (NCTC13489_00253).
- L-Aspartate => N-Carbamoyl-L-aspartate. Carbamoyl phosphate + L-Aspartate <=> Orthophosphate + N-Carbamoyl-L-aspartate (R01397, EC 2.1.3.2). Catalysed by aspartate carbamoyltransferase catalytic subunit: pyrB (NCTC13489_00410).
